Pathway: Histidine metabolism - Thermodesulfovibrio obliviosus
KEGG pathway tob00340
Organism: Thermodesulfovibrio obliviosus (Prokaryotes > Bacteria > Nitrospirota > Thermodesulfovibrio)
Projected from a reference pathway through KEGG orthologs, so not all of it need apply to this organism.
Only part of this genome's gene assignments is listed here.
Class: Metabolism > Amino acid metabolism

[Histidine biosynthesis, PRPP => histidine (module M00026, partly present)]
1) 5-Phospho-alpha-D-ribose 1-diphosphate <=> 1-(5-Phospho-D-ribosyl)-ATP. 1-(5-Phospho-D-ribosyl)-ATP + Diphosphate <=> ATP + 5-Phospho-alpha-D-ribose 1-diphosphate (R01071, EC 2.4.2.17). Catalysed by ATP phosphoribosyltransferase: hisG (V4D31_06865).
2) 1-(5-Phospho-D-ribosyl)-ATP => Phosphoribosyl-AMP. Reaction R04035.
3) Phosphoribosyl-AMP => 5-(5-Phospho-D-ribosylaminoformimino)-1-(5-phosphoribosyl)-imidazole-4-carboxamide. Phosphoribosyl-AMP + H2O <=> 5-(5-Phospho-D-ribosylaminoformimino)-1-(5-phosphoribosyl)-imidazole-4-carboxamide (R04037, EC 3.5.4.19). Catalysed by phosphoribosyl-AMP cyclohydrolase: hisI (V4D31_04305).
4) 5-(5-Phospho-D-ribosylaminoformimino)-1-(5-phosphoribosyl)-imidazole-4-carboxamide <=> N-(5'-Phospho-D-1'-ribulosylformimino)-5-amino-1-(5''-phospho-D-ribosyl)-4-imidazolecarboxamide (R04640, EC 5.3.1.16). Catalysed by phosphoribosylformimino-5-aminoimidazole carboxamide ribotide isomerase: hisA (V4D31_01750).
5) N-(5'-Phospho-D-1'-ribulosylformimino)-5-amino-1-(5''-phospho-D-ribosyl)-4-imidazolecarboxamide => D-erythro-1-(Imidazol-4-yl)glycerol 3-phosphate. N-(5'-Phospho-D-1'-ribulosylformimino)-5-amino-1-(5''-phospho-D-ribosyl)-4-imidazolecarboxamide + L-Glutamine <=> D-erythro-1-(Imidazol-4-yl)glycerol 3-phosphate + 1-(5'-Phosphoribosyl)-5-amino-4-imidazolecarboxamide + L-Glutamate (R04558, EC 4.3.2.10). Catalysed by imidazole glycerol-phosphate synthase subunit HisF: hisF (V4D31_01755); imidazole glycerol-phosphate synthase subunit HisH: hisH (V4D31_00500).
6) D-erythro-1-(Imidazol-4-yl)glycerol 3-phosphate => 3-(Imidazol-4-yl)-2-oxopropyl phosphate. D-erythro-1-(Imidazol-4-yl)glycerol 3-phosphate <=> 3-(Imidazol-4-yl)-2-oxopropyl phosphate + H2O (R03457, EC 4.2.1.19). Catalysed by imidazoleglycerol-phosphate dehydratase: hisB (V4D31_05915).
7) 3-(Imidazol-4-yl)-2-oxopropyl phosphate <=> L-Histidinol phosphate. L-Histidinol phosphate + 2-Oxoglutarate <=> 3-(Imidazol-4-yl)-2-oxopropyl phosphate + L-Glutamate (R03243, EC 2.6.1.9). Catalysed by histidinol-phosphate aminotransferase: hisC (V4D31_05910), hisC (V4D31_08815).
8) L-Histidinol phosphate => L-Histidinol. Reaction R03013.
9) L-Histidinol => L-Histidinal. L-Histidinol + NAD+ <=> L-Histidinal + NADH + H+ (R03012, EC 1.1.1.23). Catalysed by histidinol dehydrogenase: hisD (V4D31_02240).
10) L-Histidinal => L-Histidine. L-Histidinal + H2O + NAD+ <=> L-Histidine + NADH + H+ (R01163, EC 1.1.1.23). Catalysed by histidinol dehydrogenase: hisD.
